Mureine biosynthesis in Candidatus Sulfidibacterium hydrothermale

Genome GCF_020149915.1 (Bacteroidota); 11 of 11 orthologous groups present.

- MurA, UDP-N-acetylglucosamine enolpyruvyl transferase (COG0766; EC 2.5.1.7): LA303_RS04935 (WP_240526823.1, 435 aa)
  phosphoenolpyruvate + UDP-N-acetyl-alpha-D-glucosamine = UDP-N-acetyl-3-O-(1-carboxyvinyl)-alpha-D-glucosamine + phosphate
- MurB, UDP-N-acetylmuramate dehydrogenase (COG0812; 1.3.1.98): LA303_RS11855 (WP_240525594.1, 338 aa)
  UDP-N-acetyl-alpha-D-muramate + NADP(+) = UDP-N-acetyl-3-O-(1-carboxyvinyl)-alpha-D-glucosamine + NADPH + H(+)
- MurC, UDP-N-acetylmuramate-alanine ligase (COG0773; EC 6.3.2.8): LA303_RS03585 (WP_240526564.1, 448 aa), LA303_RS08610 (WP_240524873.1, 456 aa)
  UDP-N-acetyl-alpha-D-muramate + L-alanine + ATP = UDP-N-acetyl-alpha-D-muramoyl-L-alanine + ADP + phosphate + H(+)
- MurD, UDP-N-acetylmuramoylalanine-D-glutamate ligase (COG0771; EC 6.3.2.9): LA303_RS03570 (WP_240526561.1, 448 aa), LA303_RS08765 (WP_240524900.1, 429 aa)
  UDP-N-acetyl-alpha-D-muramoyl-L-alanine + D-glutamate + ATP = UDP-N-acetyl-alpha-D-muramoyl-L-alanyl-D-glutamate + ADP + phosphate + H(+)
- MurE, UDP-N-acetylmuramyl tripeptide synthase (COG0769; EC 6.3.2.13): LA303_RS03560 (WP_262901560.1, 486 aa)
  UDP-N-acetyl-alpha-D-muramoyl-L-alanyl-D-glutamate + meso-2,6-diaminopimelate + ATP = UDP-N-acetyl-alpha-D-muramoyl-L-alanyl-gamma-D-glutamyl-meso-2,6-diaminopimelate + ADP + phosphate + H(+)
- MurF, UDP-N-acetylmuramyl pentapeptide synthase (COG0770; EC 6.3.2.10): LA303_RS04980 (WP_240526831.1, 830 aa), LA303_RS11475 (WP_240525523.1, 428 aa)
  UDP-N-acetyl-alpha-D-muramoyl-L-alanyl-gamma-D-glutamyl-L-lysine + D-alanyl-D-alanine + ATP = UDP-N-acetyl-alpha-D-muramoyl-L-alanyl-gamma-D-glutamyl-L-lysyl-D-alanyl-D-alanine + ADP + phosphate + H(+)
- Rfe, UDP-N-acetylmuramyl pentapeptide phosphotransferase/UDP-N-acetylglucosamine-1-phosphate transferase (COG0472; EC 2.7.8.13): LA303_RS00330 (WP_240525952.1, 371 aa), LA303_RS03565 (WP_240526560.1, 413 aa)
  UDP-N-acetyl-alpha-D-muramoyl-L-alanyl-gamma-D-glutamyl-L-lysyl-D-alanyl-D-alanine + di-trans,octa-cis-undecaprenyl phosphate = Mur2Ac(oyl-L-Ala-gamma-D-Glu-L-Lys-D-Ala-D-Ala)-di-trans,octa-cis-undecaprenyl diphosphate + UMP
- MurG, UDP-N-acetylglucosamine:LPS N-acetylglucosamine transferase (COG0707; EC 2.4.1.227): LA303_RS03580 (WP_240526563.1, 373 aa)
  Mur2Ac(oyl-L-Ala-gamma-D-Glu-L-Lys-D-Ala-D-Ala)-di-trans,octa-cis-undecaprenyl diphosphate + UDP-N-acetyl-alpha-D-glucosamine = beta-D-GlcNAc-(1->4)-Mur2Ac(oyl-L-Ala-gamma-D-Glu-L-Lys-D-Ala-D-Ala)-di-trans,octa-cis-undecaprenyl diphosphate + UDP + H(+)
- MurI, Glutamate racemase (COG0796; EC 5.1.1.3): LA303_RS02870 (WP_240526432.1, 490 aa)
  L-glutamate = D-glutamate
- DdlA, D-alanine-D-alanine ligase (COG1181; EC 6.3.2.4): LA303_RS04675 (WP_240526772.1, 327 aa)
  2 D-alanine + ATP = D-alanyl-D-alanine + ADP + phosphate + H(+)
- Alr, Alanine racemase (COG0787; EC 5.1.1.1): LA303_RS04980 (WP_240526831.1, 830 aa)
  L-alanine = D-alanine
